tetrahydrofolate biosynthesis I

Organism: Streptococcus thermophilus CBC-S77
Source: Streptococcus_thermophilus_CBC_S77_PGDB PathoLogic 1.0 (computationally predicted pathway/genome database)

Reaction steps:
1. (7,8-dihydropterin-6-yl)methyl diphosphate + 4-aminobenzoate => 7,8-dihydropteroate + diphosphate (EC 2.5.1.15; H2PTEROATESYNTH-RXN)
   enzyme: Dihydropteroate synthase, encoded by folP (NDNNOAAD_00886)
2. L-glutamate + 7,8-dihydropteroate + ATP => H+ + 7,8-dihydrofolate monoglutamate + phosphate + ADP (EC 6.3.2.12; DIHYDROFOLATESYNTH-RXN)
   enzyme: Folylpolyglutamate synthase, encoded by fpgS_2 (NDNNOAAD_00889), fpgS_1 (NDNNOAAD_00540)
3. a 7,8-dihydrofolate + NADPH + H+ => a tetrahydrofolate + NADP+ (EC 1.5.1.3; DIHYDROFOLATEREDUCT-RXN)
   enzyme: Dihydrofolate reductase, encoded by dhfR (NDNNOAAD_00156)

Genes (4): folP, fpgS_2, fpgS_1, dhfR

Identifier: PWY-6614
Synonyms: folic acid biosynthesis I; folate biosynthesis I; THF biosynthesis I
Pathway class: Folate Biosynthesis
Part of: superpathway of tetrahydrofolate biosynthesis
Linked pathways: a tetrahydrofolate -> folate polyglutamylation; 4-aminobenzoate -> 4-aminobenzoate biosynthesis I; (7,8-dihydropterin-6-yl)methyl diphosphate -> 6-hydroxymethyl-dihydropterin diphosphate biosynthesis I
Evidence: computational
